Gut microbiome atlas model msp_0604, a genome-scale metabolic model of Dorea sp. CAG:105 (metagenomic species pangenome msp_0604): subsystems with one or two reactions
The model file names no subsystems; reactions are grouped by the subsystem or pathway that their identifiers have in BiGG, VMH, KEGG or MetaCyc, so a group may be only a fragment of its pathway.

(aminomethyl)phosphonate degradation
1. Pyrophosphate phosphohydrolase, EC 3.6.1.1
   H2O + PPi → 2 Phosphate + 2 H+  (cytosol)

pyruvate fermentation to acetate and lactate I
1. pyruvate:NAD+ 2-oxidoreductase (CoA-acetylating), EC 1.2.4.1, 1.8.1.4, 2.3.1.12, 1.2.1.51
   NAD + CoA + Pyruvate → NADH + CO2 + Acetyl-CoA  (cytosol)

superoxide radicals degradation
1. Superoxide:superoxide oxidoreductase, EC 1.15.1.1
   2 O2- → O2 + H2O2  (cytosol)

glucose and glucose-1-phosphate degradation
1. D-Glucose-1-phosphate phosphohydrolase, EC 3.1.3.10
   H2O + Glucose-1-phosphate → Phosphate + D-Glucose + H+  (cytosol)

Synthesis and degradation of ketone bodies
1. (S)-3-Hydroxy-3-methylglutaryl-CoA acetoacetate-lyase, EC 4.1.3.4
   HMG-CoA ⇌ Acetyl-CoA + Acetoacetate  (cytosol)
2. Succinyl-CoA:3-oxo-acid CoA-transferase, EC 2.8.3.5
   Succinyl-CoA + Acetoacetate ⇌ Succinate + Acetoacetyl-CoA  (cytosol)

superpathway of chorismate metabolism
1. GTP 7,8-8,9-dihydrolase, EC 3.5.4.16
   H2O + GTP → Formate + H+ + 7,8-Dihydroneopterin 3'-triphosphate  (cytosol)

S-methyl-5-thio-alpha-D-ribose 1-phosphate degradation II
1. O-Acetyl-L-homoserine acetate-lyase (adding methanethiol), EC 2.5.1.49, 4.2.99.10
   MTTL + O-Acetyl-L-homoserine → Acetate + L-Methionine + H+  (cytosol)

beta-Alanine metabolism
1. beta-Aminopropion aldehyde:NAD+ oxidoreductase, EC 1.2.1.3
   H2O + NAD + 3-Aminopropanal → NADH + 2 H+ + beta-Alanine  (cytosol)

glycerol degradation V
1. Phosphoenolpyruvate:glycerone phosphotransferase, EC 2.7.1.121
   Phosphoenolpyruvate + Glycerone → Pyruvate + Glycerone-phosphate  (cytosol)

Biotin metabolism
1. Biotin:CoA ligase (AMP-forming), EC 6.2.1.11, 6.3.4.9, 6.3.4.10, 6.3.4.11, 6.3.4.15
   PPi + Biotinyl-5-AMP → ATP + H+ + BIOT  (cytosol)
2. Biotinyl-5'-AMP:apo-[carboxylase] ligase (AMP-forming), EC 6.3.4.9, 6.3.4.10, 6.3.4.11, 6.3.4.15
   Biotinyl-5-AMP + Apo-[carboxylase] → AMP + Holo-[carboxylase]  (cytosol)

Inositol phosphate metabolism
1. myo-Inositol 1-phosphate phosphahydrolase, EC 3.1.3.25
   H2O + Inositol 1-phosphate → Phosphate + H+ + L-Inositol  (cytosol)
2. myo-Inositol 4-phosphate phosphahydrolase, EC 3.1.3.25
   H2O + Inositol 4-phosphate → Phosphate + H+ + L-Inositol  (cytosol)

Fatty acid elongation
1. Palmitoyl-CoA hydrolase, EC 3.1.2.2, 3.1.2.22
   H2O + Palmitoyl-CoA → CoA + H+ + Palmitate  (cytosol)

succinoglycan biosynthesis
1. UDP galactose:undecaprenyl-phosphate galactose phosphotransferase, EC 2.7.8.6
   UDP-galactose + Undecaprenylphosphate ⇌ UMP + alpha-D-Galactosyl-diphosphoundecaprenol  (cytosol)

L-idonate degradation
1. D-Gluconate:NAD+ 5-oxidoreductase, EC 1.1.1.69
   NADH + H+ + 5-Dehydrogluconate → NAD + GLCN  (cytosol)
2. D-Gluconate:NADP+ 5-oxidoreductase, EC 1.1.1.69
   NADPH + H+ + 5-Dehydrogluconate → NADP + GLCN  (cytosol)

sedoheptulose bisphosphate bypass
1. ATP:Sedoheptulose 7-phosphate 1-phosphotransferase, EC 2.7.1.11
   ATP + Sedoheptulose7-phosphate → ADP + Sedoheptulose 1,7-bisphosphate  (cytosol)

L-lysine biosynthesis I
1. L-Aspartate-4-semialdehyde hydro-lyase (adding pyruvate and, EC 4.2.1.52
   Pyruvate + L-Aspartate4-semialdehyde → 2 H2O + H+ + Dihydrodipicolinate  (cytosol)

Cyanoamino acid metabolism
1. amygdalin beta-glucosidase, EC 3.2.1.117
   H2O + (R)-Amygdalin → D-Glucose + (R)-Prunasin  (cytosol)
2. (R)-Prunasin beta-D-glucohydrolase, EC 3.2.1.118
   H2O + (R)-Prunasin → D-Glucose + Mandelonitrile  (cytosol)

Tyrosine metabolism
1. 4-Hydroxyphenylacetate:CoA ligase (AMP-forming), EC 6.2.1.30, 6.2.1.-
   ATP + CoA + H+ + 4-Hydroxyphenylacetate → PPi + AMP + 4-Hydroxyphenylacetyl-CoA  (cytosol)
2. 3,4-Dihydroxyphenylethyleneglycol:NAD+ oxidoreductase, EC 1.1.1.1
   NADH + H+ + 3,4-Dihydroxymandelaldehyde → NAD + 3,4-Dihydroxyphenylethyleneglycol  (cytosol)

Ascorbate and aldarate metabolism
1. D-Glucuronolactone:NAD+ oxidoreductase, EC 1.2.1.3
   2 H2O + NAD + Glucurone → NADH + 3 H+ + D-Glucarate  (cytosol)
2. rxn07489, EC 3.1.3.-
   H2O + L-Galactose 1-phosphate → Phosphate + H+ + L-Galactose  (cytosol)

L-cysteine degradation III
1. 3-mercaptopyruvate:cyanide sulfurtransferase, EC 2.8.1.2
   HCN + Mercaptopyruvate ⇌ Pyruvate + H+ + Thiocyanate  (cytosol)

superpathway of seleno-compound metabolism
1. O3-Acetyl-L-serine acetate-lyase (adding hydrogen sulfide), EC 2.5.1.47
   O-Acetyl-L-serine + Selenide ⇌ Acetate + H+ + Selenocysteine  (cytosol)

Caprolactam degradation
1. epsilon-Caprolactone lactonohydrolase, EC 3.1.1.17
   H2O + 2-Oxepanone → H+ + 6-Hydroxyhexanoate  (cytosol)
2. 6-Hydroxyhexanoate:NADP+ oxidoreductase, EC 1.1.1.2
   NADPH + H+ + 6-Oxohexanoate → NADP + 6-Hydroxyhexanoate  (cytosol)

lactose degradation II
1. 3-Ketolactose galactohydrolase, EC 3.2.1.23
   H2O + 3-Ketolactose → beta-D-Glucose + 3-Keto-beta-D-galactose  (cytosol)

Phenylpropanoid biosynthesis
1. beta-D-Glucosyl-2-coumarinate glucohydrolase, EC 3.2.1.21
   H2O + beta-D-Glucosyl-2-coumarinate → D-Glucose + 2-Coumarinate  (cytosol)
2. S-adenosyl-L-methionine:caffeoyl-CoA 3-O-methyltransferase, EC 2.1.1.104
   S-Adenosyl-L-methionine + 5-Hydroxyferuloyl-CoA ⇌ S-Adenosyl-homocysteine + H+ + Sinapoyl-CoA  (cytosol)

Styrene degradation
1. 2-Hydroxy-6-oxoocta-2,4,7-trienoate formylhydrolase, EC 3.7.1.9
   H2O + 2-Hydroxy-6-oxoocta-2,4,7-trienoate → H+ + Acrylate + Oxopent-4-enoate  (cytosol)
2. AMID5, EC 3.5.1.4
   H2O + Acrylamide → NH3 + Acrylate  (cytosol)

Dioxin degradation
1. 2-Hydroxy-6-oxo-(2'-aminophenyl)-hexa-2,4-dienoate benzoylhydrolase, EC 3.7.1.-
   H2O + 2-Hydroxy-6-oxo-(2'-aminophenyl)-hexa-2,4-dienoate → H+ + Anthranilate + Oxopent-4-enoate  (cytosol)

poly(ribitol phosphate) wall teichoic acid biosynthesis I (B. subtilis)
1. UDP-N-acetyl-D-mannosamine:N-acetyl-beta-D-, EC 2.4.1.187
   UDP-N-acetyl-D-mannosamine + Undecaprenyl diphospho N-acetyl-glucosamine ⇌ UDP + N-Acetyl-beta-D-mannosaminyl-1,4-N-acetyl-D- glucosaminyldiphosphoundecaprenol  (cytosol)

Butirosin and neomycin biosynthesis
1. FMNH2:NAD+ oxidoreductase, EC 1.5.1.29
   NADH + FMN + H+ → NAD + FMNH2  (cytosol)
2. FMNH2:NADP+ oxidoreductase, EC 1.5.1.29
   NADPH + FMN + H+ → NADP + FMNH2  (cytosol)

Limonene and pinene degradation
1. Aldehyde:NAD+ oxidoreductase, EC 1.2.1.3
   H2O + NAD + Perillaldehyde → NADH + 2 H+ + Perillic acid  (cytosol)
2. 4-isopropenyl-7-methyloxepan-2-one lactonohydrolase, EC 3.1.1.83
   H2O + (4S,7R)-4-Isopropenyl-7-methyl-2-oxo-oxepanone → (3S)-6-Hydroxy-3-isopropenyl-heptanoate  (cytosol)

Biosynthesis of ansamycins
1. sedoheptulose-7-phosphate:D-glyceraldehyde-3-phosphate, EC 2.2.1.1
   ribose-5-phosphate + Aminofructose 6-phosphate → Sedoheptulose7-phosphate + Iminoerythrose 4-phosphate  (cytosol)

Biosynthesis of vancomycin group antibiotics
1. rxn04482
   FMN + (S)-4-Hydroxymandelate → FMNH2 + 4-Hydroxybenzoylformate  (cytosol)

Naphthalene degradation
1. alcohol:NAD+ oxidoreductase, EC 1.1.1.1
   NADH + H+ + 1-Naphthaldehyde → NAD + 1-Naphthalenemethanol  (cytosol)
2. alcohol:NAD+ oxidoreductase, EC 1.1.1.1
   NADH + H+ + 2-Naphthaldehyde → NAD + (2-Naphthyl)methanol  (cytosol)

Metabolism of xenobiotics by cytochrome P450
1. 1,2-Dihydronaphthalene-1,2-diol dehydrogenase, EC 1.3.1.20
   NADP + 1,2-Dihydronaphthalene-1,2-diol → NADPH + H+ + 1,2-Naphthalenediol  (cytosol)

colanic acid building blocks biosynthesis
1. rxn04865, EC 1.1.1.271
   GDP-4-dehydro-D-rhamnose ⇌ GDP-4-keto-6-L-deoxygalactose  (cytosol)

oxalate degradation II
1. formyl-CoA:oxalate CoA-transferase, EC 2.8.3.16
   Oxalate + Formyl-CoA ⇌ Formate + Oxalyl-CoA  (cytosol)

long-chain fatty acid activation
1. fatty-acid--CoA ligase (tetradecanoate), EC 6.2.1.3
   ATP + CoA + H+ + Myristic acid → PPi + AMP + Myristoyl-CoA  (cytosol)

N-Glycan biosynthesis
1. GDPmannose:dolichyl-phosphate O-beta-D-mannosyltransferase, EC 2.4.1.83
   GDP-mannose + Dolichyl phosphate ⇌ GDP + Dolichyl phosphate D-mannose  (cytosol)

S-adenosyl-L-methionine cycle I
1. S-(5-deoxy-D-ribos-5-yl)-L-homocysteine homocysteine-lyase, EC 4.4.1.21
   S-Ribosylhomocysteine → Homocysteine + 4-5-dihydroxy-2-3-pentanedione  (cytosol)

Ether lipid metabolism
1. Acetyl-CoA:1-alkyl-sn-glycero-3-phosphate 2-O-acetyltransferase, EC 2.3.1.51
   Acyl-CoA + 1-Alkyl-sn-glycero-3-phosphate → CoA + 2-Acyl-1-alkyl-sn-glycero-3-phosphate  (cytosol)

Glycosphingolipid biosynthesis - ganglio series
1. N-Acetyl-D-galactosaminyl-(N-acetylneuraminyl)-D-galactosyl-D-, EC 3.2.1.52
   H2O + GM2 → N-Acetyl-D-chondrosamine + GM3  (cytosol)

arsenate detoxification I (glutaredoxin)
1. S-adenosyl-L-methionine:methylarsonite As-methyltransferase, EC 2.1.1.137
   S-Adenosyl-L-methionine + Methylarsonite ⇌ S-Adenosyl-homocysteine + 2 H+ + Cacodylate  (cytosol)

UREA CYCLE
1. rxn07456, EC 6.3.5.5
   2 ATP + NH3 + H2CO3 → 2 ADP + Phosphate + H+ + Carbamoylphosphate  (cytosol)

vancomycin resistance I
1. D-Ala-D-Ala dipeptidase, EC 3.4.13.22, 3.4.17.14
   H2O + Ala-Ala ⇌ 2 D-Alanine  (cytosol)

superpathway of cytosolic glycolysis (plants), pyruvate dehydrogenase and TCA cycle
1. 2-Oxogluterate dehydrogenase, EC 1.2.4.2, 1.8.1.4, 2.3.1.61
   NAD + CoA + 2-Oxoglutarate → NADH + CO2 + Succinyl-CoA  (cytosol)

superpathway of fatty acid biosynthesis II (plant)
1. enoyl-[acyl-carrier-protein] reductase (NADH) (n-C16:0), EC 1.3.1.9
   NADH + H+ + (2E)-Hexadecenoyl-[acp] → NAD + Palmitoyl-ACP  (cytosol)

superpathway of branched chain amino acid biosynthesis
1. ketol-acid reductoisomerase (2-Acetolactate), EC 1.1.1.86
   NADPH + H+ + 2-Aceto-2-hydroxybutanoate → NADP + 2,3-Dihydroxy-3-methylvalerate  (cytosol)

spermine and spermidine degradation I
1. Spermidine acetyltransferase, EC 2.3.1.57
   Acetyl-CoA + Spermidine → CoA + H+ + N1-Acetylspermidine  (cytosol)

superpathway of phospholipid biosynthesis I (bacteria)
1. stearoyl-glycerol-3-phosphate O-acyltransferase, EC 2.3.1.15
   Glycerol-3-phosphate + strcoa → CoA + 1-octadecanoyl-sn-glycerol 3-phosphate  (cytosol)

sulfide oxidation III (persulfide dioxygenase)
1. S-sulfanylglutathione:oxygen oxidoreductase, EC 1.13.11.18
   H2O + O2 + S-Sulfanylglutathione → GSH + Sulfite  (cytosol)

ketogluconate metabolism
1. 2-dehydro-L-idonate:NADP+ 5-oxidoreductase, EC 1.1.1.274
   NADP + L-Sorbosonate ⇌ NADPH + H+ + 2,5-diketo-D-gluconate  (cytosol)

Polyketide sugar unit biosynthesis
1. dTDP-4-oxo-2,6-dideoxy-D-glucose:NADP+ 3-oxidoreductase, EC 1.1.1.-
   NADPH + H+ + dTDP-3,4-dioxo-2,6-dideoxy-D-glucose ⇌ NADP + dTDP-4-oxo-2,6-dideoxy-D-glucose  (cytosol)

ATP biosynthesis
1. ATP synthase (four protons for one ATP) (periplasm), EC 3.6.3.14, 7.1.2.2
   ADP [cytosol] + Phosphate [cytosol] + 4 H+ [extracellularC] → H2O [cytosol] + ATP [cytosol] + 3 H+ [cytosol]

L-leucine degradation I
1. 4-Methyl-2-oxopentanoate:NAD+ oxidoreductase, EC 1.2.1.25
   ADP + Phosphate + Isovaleryl-CoA → ATP + CoA + Isovaleric acid  (cytosol)